Coenzyme metabolism > chlorophyll metabolism > chlorophyll biosynthesis > magnesium-chelatase complex > accessory component GUN4
Glycine max, MapMan bin assignment (PLAZA 5.0)

Identifier: 7.13.1.1.4
Parent bin: Coenzyme metabolism > chlorophyll metabolism > chlorophyll biosynthesis > magnesium-chelatase complex

Genes assigned to this bin (2):
- LOC100782053 (tetrapyrrole-binding protein, chloroplastic)
- LOC100784051 (tetrapyrrole-binding protein, chloroplastic)
